Organism: Arsenicitalea aurantiaca. Proteins placed by automatic annotation (unreviewed entries).

Sub-pathway: sirohydrochlorin from precorrin-2
Step 1 of 1: precorrin-2 dehydrogenase (EC 1.3.1.76). Genes: cobA (EMQ25_08495, A0A433XGG5)
  precorrin-2 + NAD(+) = sirohydrochlorin + NADH + 2 H(+) [RHEA:15613]

Not placed at a step:
Other members. Genes: cobA (EMQ25_15415, A0A433X3Y1)

Pathway: siroheme biosynthesis (porphyrin-containing compound metabolism) in Arsenicitalea aurantiaca.
